Glycolysis in Afipia felis

Class: Carbohydrate degradation. Proteins placed by automatic annotation (unreviewed entries).

Sub-pathway: D-glyceraldehyde 3-phosphate and glycerone phosphate from D-glucose
Step 2 of 4: glucose-6-phosphate isomerase (EC 5.3.1.9). Genes: tal (BN961_00474, A0A090N6M1)
  alpha-D-glucose 6-phosphate = beta-D-fructose 6-phosphate [RHEA:11816]
Step 4 of 4: fructose-bisphosphate aldolase (EC 4.1.2.13). Genes: BN961_02838 (A0A090MTB4)
  beta-D-fructose 1,6-bisphosphate = D-glyceraldehyde 3-phosphate + dihydroxyacetone phosphate [RHEA:14729]

Sub-pathway: D-glyceraldehyde 3-phosphate from glycerone phosphate
Step 1 of 1: triose-phosphate isomerase (EC 5.3.1.1). Genes: tpiA (BN961_01319, A0A090N735)
  D-glyceraldehyde 3-phosphate = dihydroxyacetone phosphate [RHEA:18585]

Sub-pathway: pyruvate from D-glyceraldehyde 3-phosphate
Step 3 of 5: phosphoglycerate mutase (2,3-diphosphoglycerate-dependent) (EC 5.4.2.11); phosphoglycerate mutase (2,3-diphosphoglycerate-independent) (EC 5.4.2.12). Genes: gpmA (BN961_03453, A0A090MVN2)
  (2R)-2-phosphoglycerate = (2R)-3-phosphoglycerate [RHEA:15901]
Step 4 of 5: phosphopyruvate hydratase (EC 4.2.1.11). Genes: eno (BN961_01331, A0A090MKF4)
  (2R)-2-phosphoglycerate = phosphoenolpyruvate + H2O [RHEA:10164]
Step 5 of 5: pyruvate kinase (EC 2.7.1.40). Genes: ttuE_1 (BN961_00486, A0A090MHM1), ttuE_2 (BN961_01842, A0A090MQD2)
  pyruvate + ATP = phosphoenolpyruvate + ADP + H(+) [RHEA:18157]
